# Aminoacyl-tRNA biosynthesis - Haloterrigena turkmenica
KEGG pathway htu00970
Organism: Haloterrigena turkmenica (Prokaryotes > Archaea > Methanobacteriota > Haloterrigena)
Derived from the reference map by orthology, which does not show that the pathway is active here.
Class: Genetic Information Processing > Translation

[Reactions]
- L-Tyrosine => L-Tyrosyl-tRNA(Tyr). ATP + L-Tyrosine + tRNA(Tyr) <=> AMP + Diphosphate + L-Tyrosyl-tRNA(Tyr) (R02918, EC 6.1.1.1). Catalysed by tyrosyl-tRNA synthetase: Htur_2672.
- L-Alanine => L-Alanyl-tRNA. ATP + L-Alanine + tRNA(Ala) <=> AMP + Diphosphate + L-Alanyl-tRNA (R03038, EC 6.1.1.7). Catalysed by alanyl-tRNA synthetase: Htur_4712, Htur_0033, Htur_2655.
- L-Arginine => L-Arginyl-tRNA(Arg). ATP + L-Arginine + tRNA(Arg) <=> AMP + Diphosphate + L-Arginyl-tRNA(Arg) (R03646, EC 6.1.1.19). Catalysed by arginyl-tRNA synthetase: Htur_3171.
- L-Aspartate => L-Aspartyl-tRNA(Asn). ATP + L-Aspartate + tRNA(Asn) <=> AMP + Diphosphate + L-Aspartyl-tRNA(Asn) (R03647, EC 6.1.1.23). Catalysed by nondiscriminating aspartyl-tRNA synthetase: Htur_2681.
- L-Asparaginyl-tRNA(Asn) => L-Aspartyl-tRNA(Asn). L-Asparaginyl-tRNA(Asn) + L-Glutamate + Orthophosphate + ADP <=> L-Aspartyl-tRNA(Asn) + L-Glutamine + ATP + H2O (R04212, EC 6.3.5.6). Catalysed by aspartyl-tRNA(Asn)/glutamyl-tRNA(Gln) amidotransferase subunit A: Htur_1769; aspartyl-tRNA(Asn)/glutamyl-tRNA(Gln) amidotransferase subunit B: Htur_1323; aspartyl-tRNA(Asn)/glutamyl-tRNA(Gln) amidotransferase subunit C: Htur_1768.
- L-Cysteine => L-Cysteinyl-tRNA(Cys). ATP + L-Cysteine + tRNA(Cys) <=> AMP + Diphosphate + L-Cysteinyl-tRNA(Cys) (R03650, EC 6.1.1.16). Catalysed by cysteinyl-tRNA synthetase: Htur_1825.
- Glutaminyl-tRNA => L-Glutamyl-tRNA(Gln). Glutaminyl-tRNA + L-Glutamate + Orthophosphate + ADP <=> L-Glutamyl-tRNA(Gln) + L-Glutamine + ATP + H2O (R03905, EC 6.3.5.7). Catalysed by aspartyl-tRNA(Asn)/glutamyl-tRNA(Gln) amidotransferase subunit A: Htur_1769; aspartyl-tRNA(Asn)/glutamyl-tRNA(Gln) amidotransferase subunit B: Htur_1323; aspartyl-tRNA(Asn)/glutamyl-tRNA(Gln) amidotransferase subunit C: Htur_1768; glutamyl-tRNA(Gln) amidotransferase subunit E: Htur_1837; glutamyl-tRNA(Gln) amidotransferase subunit D: Htur_0584.
- Glycine => Glycyl-tRNA(Gly). ATP + Glycine + tRNA(Gly) <=> AMP + Diphosphate + Glycyl-tRNA(Gly) (R03654, EC 6.1.1.14). Catalysed by glycyl-tRNA synthetase: Htur_3710.
- L-Histidine => L-Histidyl-tRNA(His). ATP + L-Histidine + tRNA(His) <=> AMP + Diphosphate + L-Histidyl-tRNA(His) (R03655, EC 6.1.1.21). Catalysed by histidyl-tRNA synthetase: Htur_3489.
- L-Isoleucine => L-Isoleucyl-tRNA(Ile). ATP + L-Isoleucine + tRNA(Ile) <=> AMP + Diphosphate + L-Isoleucyl-tRNA(Ile) (R03656, EC 6.1.1.5). Catalysed by isoleucyl-tRNA synthetase: Htur_0089.
- L-Leucine => L-Leucyl-tRNA. ATP + L-Leucine + tRNA(Leu) <=> AMP + Diphosphate + L-Leucyl-tRNA (R03657, EC 6.1.1.4). Catalysed by leucyl-tRNA synthetase: Htur_1197, Htur_3665.
- L-Lysine => L-Lysyl-tRNA. ATP + L-Lysine + tRNA(Lys) <=> AMP + Diphosphate + L-Lysyl-tRNA (R03658, EC 6.1.1.6). Catalysed by lysyl-tRNA synthetase, class I: Htur_3478.
- L-Methionine => L-Methionyl-tRNA. ATP + L-Methionine + tRNA(Met) <=> AMP + Diphosphate + L-Methionyl-tRNA (R03659, EC 6.1.1.10). Catalysed by methionyl-tRNA synthetase: Htur_0808.
- L-Methionyl-tRNA + 10-Formyltetrahydrofolate <=> Tetrahydrofolate + N-Formylmethionyl-tRNA (R03940, EC 2.1.2.9). Catalysed by methionyl-tRNA formyltransferase: Htur_0712.
- L-Phenylalanine => L-Phenylalanyl-tRNA(Phe). ATP + L-Phenylalanine + tRNA(Phe) <=> AMP + Diphosphate + L-Phenylalanyl-tRNA(Phe) (R03660, EC 6.1.1.20). Catalysed by phenylalanyl-tRNA synthetase alpha chain: Htur_3622; phenylalanyl-tRNA synthetase beta chain: Htur_3623.
- L-Proline => L-Prolyl-tRNA(Pro). ATP + L-Proline + tRNA(Pro) <=> AMP + Diphosphate + L-Prolyl-tRNA(Pro) (R03661, EC 6.1.1.15). Catalysed by prolyl-tRNA synthetase: Htur_3199.
- L-Serine => L-Seryl-tRNA(Ser). ATP + L-Serine + tRNA(Ser) <=> AMP + Diphosphate + L-Seryl-tRNA(Ser) (R03662, EC 6.1.1.11). Catalysed by seryl-tRNA synthetase: Htur_0367.
- L-Threonine => L-Threonyl-tRNA(Thr). ATP + L-Threonine + tRNA(Thr) <=> AMP + Diphosphate + L-Threonyl-tRNA(Thr) (R03663, EC 6.1.1.3). Catalysed by threonyl-tRNA synthetase: Htur_2787.
- L-Tryptophan => L-Tryptophanyl-tRNA(Trp). ATP + L-Tryptophan + tRNA(Trp) <=> AMP + Diphosphate + L-Tryptophanyl-tRNA(Trp) (R03664, EC 6.1.1.2). Catalysed by tryptophanyl-tRNA synthetase: Htur_3620, Htur_3651.
- L-Valine => L-Valyl-tRNA(Val). ATP + L-Valine + tRNA(Val) <=> AMP + Diphosphate + L-Valyl-tRNA(Val) (R03665, EC 6.1.1.9). Catalysed by valyl-tRNA synthetase: Htur_3319.
- L-Aspartate => L-Aspartyl-tRNA(Asp). tRNA(Asp) + L-Aspartate + ATP <=> L-Aspartyl-tRNA(Asp) + Diphosphate + AMP (R05577, EC 6.1.1.23). Catalysed by nondiscriminating aspartyl-tRNA synthetase: Htur_2681.
- L-Glutamate => L-Glutamyl-tRNA(Glu). tRNA(Glu) + L-Glutamate + ATP <=> L-Glutamyl-tRNA(Glu) + Diphosphate + AMP (R05578, EC 6.1.1.17). Catalysed by glutamyl-tRNA synthetase: Htur_2537.
- L-Serine => L-Seryl-tRNA(Sec). ATP + L-Serine + tRNA(Sec) <=> AMP + Diphosphate + L-Seryl-tRNA(Sec) (R08218, EC 6.1.1.11). Catalysed by seryl-tRNA synthetase: Htur_0367.

[Other genes on the map]
- Htur_R0057: tRNA-Ala [K14218]
- Htur_R0016: tRNA-Ala [K14218]
- Htur_R0062: tRNA-Ala [K14218]
- Htur_R0033: tRNA-Ala [K14218]
- Htur_R0028: tRNA-Ala [K14218]
- Htur_R0006: tRNA-Arg [K14219]
- Htur_R0022: tRNA-Arg [K14219]
- Htur_R0024: tRNA-Arg [K14219]
- Htur_R0001: tRNA-Arg [K14219]
- Htur_R0007: tRNA-Asn [K14220]
- Htur_R0003: tRNA-Asp [K14221]
- Htur_R0004: tRNA-Asp [K14221]
- Htur_R0059: tRNA-Cys [K14222]
- Htur_R0064: tRNA-Gln [K14223]
- Htur_R0026: tRNA-Gln [K14223]
- Htur_R0048: tRNA-Glu [K14224]
- Htur_R0043: tRNA-Glu [K14224]
- Htur_R0025: tRNA-Gly [K14225]
- Htur_R0040: tRNA-Gly [K14225]
- Htur_R0041: tRNA-Gly [K14225]
- Htur_R0013: tRNA-Gly [K14225]
- Htur_R0011: tRNA-His [K14226]
- Htur_R0014: tRNA-Ile [K14227]
- Htur_R0037: tRNA-Leu [K14228]
- Htur_R0049: tRNA-Leu [K14228]
- Htur_R0019: tRNA-Leu [K14228]
- Htur_R0051: tRNA-Leu [K14228]
- Htur_R0046: tRNA-Leu [K14228]
- Htur_R0058: tRNA-Lys [K14229]
- Htur_R0031: tRNA-Lys [K14229]
- Htur_R0008: tRNA-Met [K14230]
- Htur_R0021: tRNA-Met [K14230]
- Htur_R0055: tRNA-Met [K14230]
- Htur_R0038: tRNA-Met [K14230]
- Htur_R0010: tRNA-Phe [K14231]
- Htur_R0020: tRNA-Pro [K14232]
- Htur_R0002: tRNA-Pro [K14232]
- Htur_R0042: tRNA-Pro [K14232]
- Htur_R0029: tRNA-Ser [K14233]
- Htur_R0050: tRNA-Ser [K14233]
- Htur_R0056: tRNA-Ser [K14233]
- Htur_R0047: tRNA-Ser [K14233]
- Htur_R0012: tRNA-Thr [K14234]
- Htur_R0027: tRNA-Thr [K14234]
- Htur_R0052: tRNA-Thr [K14234]
- Htur_R0030: tRNA-Thr [K14234]
- Htur_R0036: tRNA-Trp [K14235]
- Htur_R0054: tRNA-Tyr [K14236]
- Htur_R0039: tRNA-Val [K14237]
- Htur_R0009: tRNA-Val [K14237]
- Htur_R0044: tRNA-Val [K14237]
